DNA damage response > base excision repair (BER) > apurinic/apyrimidinic (AP) endonuclease activities > AP-endonuclease (ARP)
Spirodela polyrhiza, MapMan bin assignment (MapMan store resource 545)

Identifier: 14.5.10.3
Parent bin: DNA damage response > base excision repair (BER) > apurinic/apyrimidinic (AP) endonuclease activities

Genes assigned to this bin (1):
- spipo3g0063200
